AMP biosynthesis via salvage pathway in Paenibacillus durus

Class: Purine metabolism. Proteins placed by automatic annotation (unreviewed entries).

Sub-pathway: AMP from ADP
Step 1 of 1: adenylate kinase (EC 2.7.4.3). Genes: adk (PDUR_24350, A0A089HV49)
  AMP + ATP = 2 ADP [RHEA:12973]

Sub-pathway: AMP from adenine
Step 1 of 1: adenine phosphoribosyltransferase (EC 2.4.2.7). Genes: apt (PDUR_20595, A0A089HSJ0)
  AMP + diphosphate = 5-phospho-alpha-D-ribose 1-diphosphate + adenine [RHEA:16609]
